One subsystem of EMBL GEMs Streptomyces yerevanensis NRRL B 16943, a genome-scale metabolic model of Streptomyces yerevanensis NRRL B 16943: 6 reactions and 3 genes.
The model file names no subsystems; reactions are grouped by the subsystem or pathway that their identifiers have in BiGG, VMH, KEGG or MetaCyc, so a group may be only a fragment of its pathway.

- H2O + Xylan (4 backbone units, 1 glcur side chain) <=> D-Glucuronate + Xylotetraose in the cytosol. Alpha-glucuronidase, de-branching xylan, no gene assigned.
- 3 H2O + Xylotetraose <=> 4 D-Xylose in the cytosol. Exo-xylosidase, encoded by WP_033320687.1 or WP_033326623.1.
- 2 H2O + Xylotriose <=> 3 D-Xylose in the cytosol. Exo-xylosidase, encoded by WP_033320687.1 or WP_033326623.1.
- H2O + Xylobiose <=> 2 D-Xylose in the cytosol. Exo-xylosidase, encoded by WP_033320687.1 or WP_033326623.1.
- H2O + Xylan (12 backbone units, 3 glcur side chain) => Xylan (4 backbone units, 1 glcur side chain) + Xylan (8 backbone units, 2 glcur side chain) in the extracellular space. Xylanase (endo-acting) (extracellular), encoded by WP_033328785.1.
- H2O + Xylan (8 backbone units, 2 glcur side chain) => 2 Xylan (4 backbone units, 1 glcur side chain) in the extracellular space. Xylanase (endo-acting) (extracellular), encoded by WP_033328785.1.

Subsystem: Xylan Metabolism